# Arginine biosynthesis - Terrisporobacter petrolearius
KEGG pathway tpet00220
Organism: Terrisporobacter petrolearius (Prokaryotes > Bacteria > Clostridia > Terrisporobacter)
Derived from the reference map by orthology, which does not show that the pathway is active here.
Class: Metabolism > Amino acid metabolism

Urea cycle (module M00029, partly present)
1) Ammonia => Carbamoyl phosphate. Reaction R00149. No gene is listed for this step.
2) Carbamoyl phosphate + L-Ornithine => L-Citrulline. Reaction R01398. No gene is listed for this step.
3) L-Citrulline + L-Aspartate => N-(L-Arginino)succinate. ATP + L-Citrulline + L-Aspartate <=> AMP + Diphosphate + N-(L-Arginino)succinate (R01954, EC 6.3.4.5). Catalysed by argininosuccinate synthase: argG (TPHSE_21100).
4) N-(L-Arginino)succinate => L-Arginine + Fumarate. N-(L-Arginino)succinate <=> Fumarate + L-Arginine (R01086, EC 4.3.2.1). Catalysed by argininosuccinate lyase: argH (TPHSE_32990).
5) L-Arginine => L-Ornithine + Urea. L-Arginine + H2O <=> L-Ornithine + Urea (R00551, EC 3.5.3.1). Catalysed by arginase: arg (TPHSE_17800).

Further reactions
- L-Glutamine => Carbamoyl phosphate. 2 ATP + L-Glutamine + HCO3- + H2O <=> 2 ADP + Orthophosphate + L-Glutamate + Carbamoyl phosphate (R00575, EC 6.3.5.5). Catalysed by carbamoyl-phosphate synthase large subunit: carB (TPHSE_39620); carbamoyl-phosphate synthase small subunit: carA_2 (TPHSE_39630).
- L-Glutamate <=> Ammonia. L-Glutamate + NADP+ + H2O <=> 2-Oxoglutarate + Ammonia + NADPH + H+ (R00248, EC 1.4.1.4). Catalysed by glutamate dehydrogenase (NADP+): gdh (TPHSE_38580).
- L-Glutamine => Ammonia. L-Glutamine + H2O <=> L-Glutamate + Ammonia (R00256, EC 3.5.1.2, 6.3.5.5). Catalysed by glutaminase: glsA2 (TPHSE_37730); carbamoyl-phosphate synthase large subunit: carB; carbamoyl-phosphate synthase small subunit: carA_2.
- 2-Oxoglutarate => L-Glutamate. L-Aspartate + 2-Oxoglutarate <=> Oxaloacetate + L-Glutamate (R00355, EC 2.6.1.1). Catalysed by aspartate aminotransferase: TPHSE_12450, TPHSE_28340.
